Pathway: D-Amino acid metabolism - Microlunatus elymi
KEGG pathway mik00470
Organism: Microlunatus elymi (Prokaryotes > Bacteria > Actinomycetota > Microlunatus)
Projected from a reference pathway through KEGG orthologs, so not all of it need apply to this organism.
Only part of this genome's gene assignments is listed here.
Class: Metabolism > Metabolism of other amino acids

[Reactions]
cis-4-Hydroxy-D-proline => 1-Pyrroline-4-hydroxy-2-carboxylate. cis-4-Hydroxy-D-proline + Acceptor <=> 1-Pyrroline-4-hydroxy-2-carboxylate + Reduced acceptor (R11428, EC 1.5.99.-). Catalysed by D-hydroxyproline dehydrogenase subunit beta: FOE78_04155.
L-Alanine <=> D-Alanine (R00401, EC 5.1.1.1). Catalysed by alanine racemase: alr (FOE78_06435).
D-Glutamine => D-Glutamate. D-Glutamine + H2O <=> D-Glutamate + Ammonia (R01579, EC 3.5.1.2). Catalysed by phosphoribosylformylglycinamidine synthase subunit PurQ / glutaminase: purQ (FOE78_23140).
L-Glutamate <=> D-Glutamate (R00260, EC 5.1.1.3). Catalysed by glutamate racemase: FOE78_07685.
meso-2,6-Diaminoheptanedioate => L-Lysine. meso-2,6-Diaminoheptanedioate <=> L-Lysine + CO2 (R00451, EC 4.1.1.20). Catalysed by diaminopimelate decarboxylase: lysA (FOE78_15055).
